A KEGG organism pathway
Organism: Anoxybacillus ayderensis (Prokaryotes > Bacteria > Bacilli > Anoxybacillus)
The steps and any description are KEGG's general ones. This genome's genes are matched to them by orthology.
Only part of this genome's gene assignments is listed here.

Genes:
  B379_06300: large subunit ribosomal protein L1 [K02863]
  B379_06295: large subunit ribosomal protein L10 [K02864]
  rplK (B379_06305): large subunit ribosomal protein L11 [K02867]
  B379_06185: large subunit ribosomal protein L14 [K02874]
  B379_06140: large subunit ribosomal protein L15 [K02876]
  B379_06200: large subunit ribosomal protein L16 [K02878]
  B379_06095: large subunit ribosomal protein L17 [K02879]
  B379_06155: large subunit ribosomal protein L18 [K02881]
  B379_10470: large subunit ribosomal protein L20 [K02887]
  rplU (B379_11065): large subunit ribosomal protein L21 [K02888]
  rplV (B379_06210): large subunit ribosomal protein L22 [K02890]
  B379_06225: large subunit ribosomal protein L23 [K02892]
  B379_06180: large subunit ribosomal protein L24 [K02895]
  B379_06615: large subunit ribosomal protein L25 [K02897]
  B379_11075: large subunit ribosomal protein L27 [K02899]
  B379_01355: large subunit ribosomal protein L28 [K02902]
  B379_06195: large subunit ribosomal protein L29 [K02904]
  B379_06235: large subunit ribosomal protein L3 [K02906]
  B379_06145: large subunit ribosomal protein L30 [K02907]
  B379_07535: large subunit ribosomal protein L31 [K02909]
  B379_01670: large subunit ribosomal protein L32 [K02911]
  rpmG (B379_06320): large subunit ribosomal protein L33 [K02913]
  rpmG (B379_12020): large subunit ribosomal protein L33 [K02913]
  rpmG (B379_15085): large subunit ribosomal protein L33 [K02913]
  B379_06895: large subunit ribosomal protein L34 [K02914]
  B379_10465: large subunit ribosomal protein L35 [K02916]
  B379_06115: large subunit ribosomal protein L36 [K02919]
  B379_06175: large subunit ribosomal protein L5 [K02931]
  B379_06290: large subunit ribosomal protein L7/L12 [K02935]
  B379_06995: large subunit ribosomal protein L9 [K02939]
  B379_13295: small subunit ribosomal protein S1 [K02945]
  B379_06105: small subunit ribosomal protein S11 [K02948]
  B379_06265: small subunit ribosomal protein S12 [K02950]
  B379_06110: small subunit ribosomal protein S13 [K02952]
  B379_06170: small subunit ribosomal protein S14 [K02954]
  B379_00910: small subunit ribosomal protein S15 [K02956]
  B379_01275: small subunit ribosomal protein S16 [K02959]
  B379_06190: small subunit ribosomal protein S17 [K02961]
  rpsR (B379_06980): small subunit ribosomal protein S18 [K02963]
  B379_06215: small subunit ribosomal protein S19 [K02965]
  rpsB (B379_01005): small subunit ribosomal protein S2 [K02967]
  B379_11715: small subunit ribosomal protein S20 [K02968]
  B379_11780: small subunit ribosomal protein S21 [K02970]
  B379_06205: small subunit ribosomal protein S3 [K02982]
  B379_10140: small subunit ribosomal protein S4 [K02986]
  B379_06150: small subunit ribosomal protein S5 [K02988]
  B379_06970: small subunit ribosomal protein S6 [K02990]
  B379_06260: small subunit ribosomal protein S7 [K02992]
  B379_06165: small subunit ribosomal protein S8 [K02994]
  B379_06065: small subunit ribosomal protein S9 [K02996]
  B379_06270: large subunit ribosomal protein L7A [K07590]

The pathway described above: Ribosome - Anoxybacillus ayderensis
KEGG pathway aayd03010
Class: Genetic Information Processing > Translation
